Organism: Ovis aries

Ligands in cell-cell communication lists:
- [this receptor]: listed by ConnectomeDB2025; inferred from the human pair; PMID 21098030
- DSG1: listed by ConnectomeDB2025; inferred from the human pair; PMID 27298358
- DSG2: listed by ConnectomeDB2025; inferred from the human pair; PMID 27298358
- DSG3: listed by ConnectomeDB2025; inferred from the human pair; PMID 27298358

Receptor: DSC2